Organism: Oryza brachyantha
Source: MapMan bin assignment (PLAZA 5.0)

Subunit alpha (1):
LOC102713265

Subunit beta (3):
LOC102714737, OB05G18880, LOC102707658

Subunit gamma (2):
LOC102704157 LOC102709808

Subunit delta (1):
- LOC102720949 (T-complex protein 1 subunit delta)

Subunit epsilon (1):
- LOC102722021 (T-complex protein 1 subunit epsilon)

Subunit zeta (1):
LOC102715939

Subunit eta (1):
LOC102718094

Subunit theta (1):
LOC102718532

MapMan bin: Cytoskeleton organisation > actin and tubulin folding > CCT chaperonin folding complex
Identifier: 20.3.1
Parent bin: Cytoskeleton organisation > actin and tubulin folding
Child terms with annotated genes: Cytoskeleton organisation > actin and tubulin folding > CCT chaperonin folding complex > subunit alpha (CCT1) (1); Cytoskeleton organisation > actin and tubulin folding > CCT chaperonin folding complex > subunit beta (CCT2) (3); Cytoskeleton organisation > actin and tubulin folding > CCT chaperonin folding complex > subunit gamma (CCT3) (2); Cytoskeleton organisation > actin and tubulin folding > CCT chaperonin folding complex > subunit delta (CCT4) (1); Cytoskeleton organisation > actin and tubulin folding > CCT chaperonin folding complex > subunit epsilon (CCT5) (1); Cytoskeleton organisation > actin and tubulin folding > CCT chaperonin folding complex > subunit zeta (CCT6) (1); Cytoskeleton organisation > actin and tubulin folding > CCT chaperonin folding complex > subunit eta (CCT7) (1); Cytoskeleton organisation > actin and tubulin folding > CCT chaperonin folding complex > subunit theta (CCT8) (1)
